Organism: Chlamydomonas schloesseri. Proteins placed by automatic annotation (unreviewed entries).

Other members. Genes: HYH02_014726 (A0A835SRD2)

Pathway: phosphatidylethanolamine biosynthesis (phospholipid metabolism) in Chlamydomonas schloesseri.
